Molybdopterin biosynthesis in Trichoderma longibrachiatum ATCC 18648

Class: Cofactor biosynthesis. Proteins placed by automatic annotation (unreviewed entries).

Member: molybdopterin synthase (EC 2.8.1.12). Genes: cnxH (M440DRAFT_1338198, A0A2T4BYL4)
  2 [molybdopterin-synthase sulfur-carrier protein]-C-terminal-Gly-aminoethanethioate + cyclic pyranopterin phosphate + H2O = molybdopterin + 2 [molybdopterin-synthase sulfur-carrier protein]-C-terminal Gly-Gly + 2 H(+) [RHEA:26333]
Member: molybdopterin molybdotransferase (EC 2.10.1.1); molybdopterin adenylyltransferase (EC 2.7.7.75). Genes: M440DRAFT_1406680 (A0A2T4BPS0), M440DRAFT_1340403 (A0A2T4BUT6)
  adenylyl-molybdopterin + molybdate = Mo-molybdopterin + AMP + H(+) [RHEA:35047]
  molybdopterin + ATP + H(+) = adenylyl-molybdopterin + diphosphate [RHEA:31331]
Member: molybdopterin-synthase adenylyltransferase (EC 2.7.7.80); molybdopterin synthase sulfurtransferase (EC 2.8.1.11). Genes: uba4 (M440DRAFT_1439053, A0A2T4C483)
  [molybdopterin-synthase sulfur-carrier protein]-C-terminal Gly-Gly + ATP + H(+) = [molybdopterin-synthase sulfur-carrier protein]-C-terminal Gly-Gly-AMP + diphosphate [RHEA:43616]
  [molybdopterin-synthase sulfur-carrier protein]-C-terminal Gly-Gly-AMP + S-sulfanyl-L-cysteinyl-[cysteine desulfurase] + AH2 = [molybdopterin-synthase sulfur-carrier protein]-C-terminal-Gly-aminoethanethioate + L-cysteinyl-[cysteine desulfurase] + A + AMP + 2 H(+) [RHEA:48612]
Member: cyclic pyranopterin monophosphate synthase (EC 4.6.1.17); GTP 3',8-cyclase (EC 4.1.99.22). Genes: M440DRAFT_63480 (A0A2T4CJC2)
  (8S)-3',8-cyclo-7,8-dihydroguanosine 5'-triphosphate = cyclic pyranopterin phosphate + diphosphate [RHEA:49580]
  GTP + AH2 + S-adenosyl-L-methionine = (8S)-3',8-cyclo-7,8-dihydroguanosine 5'-triphosphate + 5'-deoxyadenosine + L-methionine + A + H(+) [RHEA:49576]
Other members. Genes: cnxG (M440DRAFT_1187138, A0A2T4C9H1)
